A KEGG organism pathway
Organism: Microbacterium betulae (Prokaryotes > Bacteria > Actinomycetota > Microbacterium)
Derived from the reference map by orthology, which does not show that the pathway is active here.

## Interactions and regulation (reference wiring, genes placed by orthology)
N8K70_16630 [penP] inhibits beta-Lactam antibiotics.
beta-Lactam antibiotics inhibits N8K70_10660 [ftsI].
beta-Lactam antibiotics indirectly activates N8K70_11385 [oppA] group (N8K70_11385 [oppA], N8K70_11395 [oppB], N8K70_11400 [oppC], N8K70_04905 [oppD], N8K70_01050 [oppF], N8K70_01840 [oppF], N8K70_02205 [oppF], N8K70_07130 [oppF], N8K70_13910 [oppF], N8K70_15240 [oppF]).
beta-Lactam antibiotics activates N8K70_01290 [blaR1].
N8K70_11385 [oppA] group indirectly activates N8K70_08320 [nagZ].

## Genes
N8K70_08320: glycoside hydrolase family 3 N-terminal domain-containing protein [K01207; EC 3.2.1.52]
N8K70_11385: ABC transporter substrate-binding protein [K15580]
N8K70_11395: ABC transporter permease [K15581]
N8K70_11400: ABC transporter permease [K15582]
N8K70_01050: ABC transporter ATP-binding protein [K10823]
N8K70_01840: ABC transporter ATP-binding protein [K10823]
N8K70_02205: ABC transporter ATP-binding protein [K10823]
N8K70_04905: ABC transporter ATP-binding protein [K15583]
N8K70_07130: ABC transporter ATP-binding protein [K10823]
N8K70_13910: ABC transporter ATP-binding protein [K10823]
N8K70_15240: ABC transporter ATP-binding protein [K10823]
N8K70_01290: M56 family metallopeptidase [K02172]
N8K70_16630: class A beta-lactamase-related serine hydrolase [K17836; EC 3.5.2.6]
N8K70_10660: penicillin-binding protein 2 [K03587; EC 3.4.16.4]

Name of this pathway: beta-Lactam resistance - Microbacterium betulae
KEGG pathway mbet01501
Class: Human Diseases > Drug resistance: antimicrobial
